Organism: Paecilomyces variotii No. 5. Proteins placed by automatic annotation (unreviewed entries).

Sub-pathway: CTP from UDP
Step 2 of 2: CTP synthase (glutamine hydrolyzing) (EC 6.3.4.2). Genes: PVAR5_2766 (V5HWG5)
  UTP + L-glutamine + ATP + H2O = CTP + L-glutamate + ADP + phosphate + 2 H(+) [RHEA:26426]

Pathway: CTP biosynthesis via de novo pathway (pyrimidine metabolism) in Paecilomyces variotii No. 5.
